Chromatin organisation > post-translational histone modification > histone deacetylation > HD1 histone deacetylase family > class-I histone deacetylase activities > HDA9-PWR deacetylation complex > component HOS15
Acer truncatum, MapMan bin assignment (PLAZA 5.0)

Identifier: 12.3.2.1.1.1.3
Parent bin: Chromatin organisation > post-translational histone modification > histone deacetylation > HD1 histone deacetylase family > class-I histone deacetylase activities > HDA9-PWR deacetylation complex

Genes assigned to this bin (1):
- Atru.chr3.237
